A KEGG organism pathway
Organism: Streptomyces cyclosori cg36
Derived from the reference map by orthology, which does not show that the pathway is active here.
Only part of this genome's gene assignments is listed here.

Reactions
- L-Aspartate => beta-Alanine. L-Aspartate <=> beta-Alanine + CO2 (R00489, EC 4.1.1.11). Catalysed by aspartate 1-decarboxylase: panD (AB5J87_05685).

This pathway is beta-Alanine metabolism - Streptomyces cyclosori cg36.
KEGG pathway aliq00410
Class: Metabolism > Metabolism of other amino acids
